# Pinene, camphor and geraniol degradation - Planktomarina temperata
KEGG pathway ptp00907
Organism: Planktomarina temperata (Prokaryotes > Bacteria > Alphaproteobacteria > Planktomarina)
The steps and any description are KEGG's general ones. This genome's genes are matched to them by orthology.
Class: Metabolism > Metabolism of terpenoids and polyketides

Reactions
* 3-Hydroxy-3-(4-methylpent-3-en-1-yl)glutaryl-CoA => 7-Methyl-3-oxo-6-octenoyl-CoA. 3-Hydroxy-3-(4-methylpent-3-en-1-yl)glutaryl-CoA <=> 7-Methyl-3-oxo-6-octenoyl-CoA + Acetate (R08090, EC 4.1.3.4). Catalysed by hydroxymethylglutaryl-CoA lyase: mvaB (RCA23_c13500).
* (2E)-5-Methylhexa-2,4-dienoyl-CoA => 3-Hydroxy-5-methylhex-4-enoyl-CoA. (2E)-5-Methylhexa-2,4-dienoyl-CoA + H2O <=> 3-Hydroxy-5-methylhex-4-enoyl-CoA (R08093, EC 4.2.1.17). Catalysed by 3-hydroxyacyl-CoA dehydrogenase / enoyl-CoA hydratase / 3-hydroxybutyryl-CoA epimerase: fadJ1 (RCA23_c02200).
* 3-Hydroxy-5-methylhex-4-enoyl-CoA => 5-Methyl-3-oxo-4-hexenoyl-CoA. 3-Hydroxy-5-methylhex-4-enoyl-CoA + NAD+ <=> 5-Methyl-3-oxo-4-hexenoyl-CoA + NADH + H+ (R08094, EC 1.1.1.35). Catalysed by 3-hydroxyacyl-CoA dehydrogenase / enoyl-CoA hydratase / 3-hydroxybutyryl-CoA epimerase: fadJ1.
* cis-2-Methyl-5-isopropylhexa-2,5-dienoyl-CoA => 3-Hydroxy-2,6-dimethyl-5-methylene-heptanoyl-CoA. cis-2-Methyl-5-isopropylhexa-2,5-dienoyl-CoA + H2O <=> 3-Hydroxy-2,6-dimethyl-5-methylene-heptanoyl-CoA (R06411, EC 4.2.1.17). Catalysed by 3-hydroxyacyl-CoA dehydrogenase / enoyl-CoA hydratase / 3-hydroxybutyryl-CoA epimerase: fadJ1.
* trans-2-Methyl-5-isopropylhexa-2,5-dienoyl-CoA => 3-Hydroxy-2,6-dimethyl-5-methylene-heptanoyl-CoA. trans-2-Methyl-5-isopropylhexa-2,5-dienoyl-CoA + H2O <=> 3-Hydroxy-2,6-dimethyl-5-methylene-heptanoyl-CoA (R06412, EC 4.2.1.17). Catalysed by 3-hydroxyacyl-CoA dehydrogenase / enoyl-CoA hydratase / 3-hydroxybutyryl-CoA epimerase: fadJ1.
